# Propanoate metabolism - Treponema medium
KEGG pathway tmed00640
Organism: Treponema medium (Prokaryotes > Bacteria > Spirochaetota > Treponema)
Genes are placed on KEGG's reference pathway by orthology. The organism may not use every step.
Class: Metabolism > Carbohydrate metabolism

Reactions
Propanoyl-CoA <=> Propenoyl-CoA. Electron-transferring flavoprotein + Propanoyl-CoA <=> Reduced electron-transferring flavoprotein + Propenoyl-CoA (R04432, EC 1.3.8.1). Catalysed by butyryl-CoA dehydrogenase: DWB79_00445.
Propanoyl phosphate <=> Propanoyl-CoA. Propanoyl-CoA + Orthophosphate <=> Propanoyl phosphate + CoA (R00921, EC 2.3.1.8). Catalysed by phosphate acetyltransferase: pta (DWB79_01905).
Propanoate <=> Propanoyl phosphate. ATP + Propanoate <=> ADP + Propanoyl phosphate (R01353, EC 2.7.2.1). Catalysed by acetate kinase: DWB79_00655.
Acetyl-CoA => Malonyl-CoA. ATP + Acetyl-CoA + HCO3- <=> ADP + Orthophosphate + Malonyl-CoA (R00742, EC 6.4.1.2). Catalysed by acetyl-CoA carboxylase, biotin carboxylase subunit: DWB79_02370; acetyl-CoA carboxylase carboxyl transferase subunit alpha: DWB79_02380; acetyl-CoA carboxylase carboxyl transferase subunit beta: accD (DWB79_02375); acetyl-CoA carboxylase biotin carboxyl carrier protein: accB (DWB79_02365).
2-Hydroxybutanoic acid <=> 2-Oxobutanoate. 2-Hydroxybutanoic acid + NAD+ <=> 2-Oxobutanoate + NADH + H+ (R01000, EC 1.1.1.27). Catalysed by L-lactate dehydrogenase: DWB79_02540.
